L-isoleucine biosynthesis in Sulfidibacter corallicola

Class: Amino-acid biosynthesis. Proteins placed by automatic annotation (unreviewed entries).

Sub-pathway: 2-oxobutanoate from L-threonine
Step 1 of 1: threonine ammonia-lyase (EC 4.3.1.19). Genes: ilvA (J3U87_07545, A0A8A4TS19)
  L-threonine = 2-oxobutanoate + NH4(+) [RHEA:22108]

Sub-pathway: L-isoleucine from 2-oxobutanoate
Step 1 of 4: acetolactate synthase (EC 2.2.1.6). Genes: J3U87_07535 (A0A8A4TTC3)
  2 pyruvate + H(+) = (2S)-2-acetolactate + CO2 [RHEA:25249]
Step 2 of 4: ketol-acid reductoisomerase (NADP(+)) (EC 1.1.1.86); ketol-acid reductoisomerase [NAD(P)(+)] (EC 1.1.1.383). Genes: ilvC (J3U87_07530, A0A8A4TRY5)
  (2R)-2,3-dihydroxy-3-methylbutanoate + NADP(+) = (2S)-2-acetolactate + NADPH + H(+) [RHEA:22068]
  (2R,3R)-2,3-dihydroxy-3-methylpentanoate + NADP(+) = (S)-2-ethyl-2-hydroxy-3-oxobutanoate + NADPH + H(+) [RHEA:13493]
Step 3 of 4: dihydroxy-acid dehydratase (EC 4.2.1.9). Genes: ilvD (J3U87_07525, A0A8A4TQR0)
  (2R,3R)-2,3-dihydroxy-3-methylpentanoate = (S)-3-methyl-2-oxopentanoate + H2O [RHEA:27694]
  (2R)-2,3-dihydroxy-3-methylbutanoate = 3-methyl-2-oxobutanoate + H2O [RHEA:24809]
Step 4 of 4: branched-chain-amino-acid transaminase (EC 2.6.1.42). Genes: J3U87_12665 (A0A8A4TUV8)
  L-valine + 2-oxoglutarate = 3-methyl-2-oxobutanoate + L-glutamate [RHEA:24813]
  L-isoleucine + 2-oxoglutarate = (S)-3-methyl-2-oxopentanoate + L-glutamate [RHEA:24801]
  L-leucine + 2-oxoglutarate = 4-methyl-2-oxopentanoate + L-glutamate [RHEA:18321]
